Organism: Medicago truncatula
Source: PlantRegMap
Method: promoter motif matches that lie in conserved elements or pass the FunTFBS conservation filter

Targets with a functional binding site (FunTFBS) (238):
Medtr0002s0990, Medtr0008s0180, Medtr0052s0190, Medtr0053s0080, Medtr0055s0010, Medtr0055s0080, Medtr0055s0130, Medtr0061s0110, Medtr0082s0070, Medtr0135s0090, Medtr0445s0040, Medtr0562s0010, Medtr0599s0020, Medtr1g008765, Medtr1g012910, Medtr1g015010, Medtr1g018680, Medtr1g019370, Medtr1g021915, Medtr1g031105, Medtr1g031110, Medtr1g031310, Medtr1g040020, Medtr1g040655, Medtr1g040705,
Medtr1g041115, Medtr1g050428, Medtr1g056490, Medtr1g062480, Medtr1g066870, Medtr1g067400, Medtr1g069695, Medtr1g072580, Medtr1g072745, Medtr1g072855, Medtr1g079470, Medtr1g081570, Medtr1g082400, Medtr1g082850, Medtr1g083770, Medtr1g083995, Medtr1g085150, Medtr1g094260, Medtr1g102335, Medtr1g103740, Medtr1g104507, Medtr1g108620, Medtr1g111700, Medtr1g114530, Medtr1g442830,
Medtr2g005905, Medtr2g006900, Medtr2g010460, Medtr2g016690, Medtr2g021540, Medtr2g025280, Medtr2g025290, Medtr2g028350, Medtr2g029230, Medtr2g035405, Medtr2g037880, Medtr2g044600, Medtr2g065740, Medtr2g072100, Medtr2g075460, Medtr2g081420, Medtr2g084615, Medtr2g088370, Medtr2g097650, Medtr2g101400, Medtr2g102560, Medtr3g014200, Medtr3g014750, Medtr3g025425, Medtr3g034840,
Medtr3g056500, Medtr3g064980, Medtr3g070410, Medtr3g070650, Medtr3g070755, Medtr3g088510, Medtr3g091500, Medtr3g098420, Medtr3g099550, Medtr3g100110, Medtr3g100660, Medtr3g101780, Medtr3g102920, Medtr3g103020, Medtr3g107490, Medtr3g107880, Medtr3g109870, Medtr3g112210, Medtr3g115270, Medtr3g115560, Medtr3g118440, Medtr3g434780, Medtr3g448370, Medtr3g452610, Medtr3g466480,
Medtr4g005300, Medtr4g007880, Medtr4g011730, Medtr4g012950, Medtr4g015110, Medtr4g022610, Medtr4g023590, Medtr4g048060, Medtr4g048230, Medtr4g049620, Medtr4g053420, Medtr4g059520, Medtr4g061130, Medtr4g065103, Medtr4g068950, Medtr4g073830, Medtr4g074970, Medtr4g075110, Medtr4g075270, Medtr4g082160, Medtr4g083390, Medtr4g085050, Medtr4g085100, Medtr4g094578, Medtr4g106730,
Medtr4g107290, Medtr4g107390, Medtr4g107900, Medtr4g124420, Medtr4g126280, Medtr4g127780, Medtr4g127890, Medtr4g128920, Medtr4g132140, Medtr4g132550, Medtr4g132560, Medtr4g435277, Medtr5g006900, Medtr5g006960, Medtr5g008255, Medtr5g011760, Medtr5g019940, Medtr5g029090, Medtr5g040780, Medtr5g071805, Medtr5g074380, Medtr5g075610, Medtr5g078215, Medtr5g078230, Medtr5g078400,
Medtr5g081760, Medtr5g088310, Medtr5g088915, Medtr5g088930, Medtr5g098130, Medtr5g098430, Medtr6g005760, Medtr6g011510, Medtr6g033000, Medtr6g033895, Medtr6g045593, Medtr6g060620, Medtr6g069350, Medtr6g071330, Medtr6g088250, Medtr6g091670, Medtr6g091910, Medtr6g461770, Medtr6g464330, Medtr7g005880, Medtr7g007390, Medtr7g023750, Medtr7g029350, Medtr7g030040, Medtr7g033415,
Medtr7g035055, Medtr7g038710, Medtr7g045120, Medtr7g052370, Medtr7g052380, Medtr7g053070, Medtr7g053390, Medtr7g053560, Medtr7g057270, Medtr7g060270, Medtr7g069290, Medtr7g072330, Medtr7g072740, Medtr7g073710, Medtr7g079410, Medtr7g082670, Medtr7g083585, Medtr7g083930, Medtr7g086630, Medtr7g088360, Medtr7g088560, Medtr7g088750, Medtr7g093610, Medtr7g099350, Medtr7g101910,
Medtr7g104640, Medtr7g104905, Medtr7g105220, Medtr7g105230, Medtr7g108835, Medtr7g114220, Medtr7g114265, Medtr7g116800, Medtr7g117685, Medtr7g406760, Medtr7g406770, Medtr7g406950, Medtr8g007345, Medtr8g007445, Medtr8g012410, Medtr8g014330, Medtr8g016140, Medtr8g023490, Medtr8g030490, Medtr8g047470, Medtr8g068210, Medtr8g069400, Medtr8g072250, Medtr8g075820, Medtr8g076620,
Medtr8g076870, Medtr8g077430, Medtr8g077440, Medtr8g078850, Medtr8g080990, Medtr8g086010, Medtr8g089895, Medtr8g095360, Medtr8g096950, Medtr8g100020, Medtr8g100125, Medtr8g102160, Medtr8g464900

Targets with a motif in a conserved element (555):
Medtr5g040740, Medtr3g074260, Medtr4g132950, Medtr1g087040, Medtr6g088660, Medtr3g106060, Medtr1g086995, Medtr6g017260, Medtr2g020080, Medtr1g009570, Medtr8g031680, Medtr3g110550, Medtr3g058710, Medtr1g031140, Medtr2g096010, Medtr1g082420, Medtr1g045430, Medtr7g092460, Medtr5g042247, Medtr8g023000, Medtr1g110140, Medtr3g098560, Medtr7g062460, Medtr3g096110, Medtr1g110760,
Medtr4g086255, Medtr7g096330, Medtr6g060510, Medtr7g039320, Medtr4g007420, Medtr1g090035, Medtr6g018300, Medtr3g040150, Medtr7g079970, Medtr7g112400, Medtr4g119160, Medtr1g084180, Medtr4g057090, Medtr5g020580, Medtr2g104100, Medtr0024s0150, Medtr3g448540, Medtr3g105765, Medtr2g097780, Medtr4g075230, Medtr7g406850, Medtr1g019290, Medtr2g016370, Medtr8g479380, Medtr2g012450,
Medtr8g071330, Medtr1g045130, Medtr2g020890, Medtr1g101130, Medtr4g023670, Medtr3g024190, Medtr3g464420, Medtr2g094300, Medtr1g037460, Medtr8g012580, Medtr4g053635, Medtr5g078835, Medtr1g030380, Medtr0002s0280, Medtr3g103380, Medtr4g055290, Medtr2g093650, Medtr6g083130, Medtr1g115430, Medtr0286s0040, Medtr7g116320, Medtr3g111470, Medtr7g060660, Medtr1g090340, Medtr3g072590,
Medtr4g070010, Medtr3g110122, Medtr7g015900, Medtr4g115810, Medtr5g027200, Medtr2g021480, Medtr6g033455, Medtr3g082450, Medtr5g082950, Medtr4g087630, Medtr1g101240, Medtr1g098925, Medtr5g031610, Medtr8g086330, Medtr5g077080, Medtr3g092330, Medtr7g110440, Medtr1g107225, Medtr0003s0460, Medtr1g108410, Medtr7g113450, Medtr4g027050, Medtr6g032885, Medtr0021s0120, Medtr3g012220,
Medtr6g079660, Medtr5g077550, Medtr4g132940, Medtr3g101430, Medtr3g093830, Medtr1g099220, Medtr6g471010, Medtr7g075220, Medtr3g088110, Medtr4g033210, Medtr0212s0040, Medtr3g065590, Medtr8g015680, Medtr5g022860, Medtr8g064300, Medtr4g102870, Medtr5g096215, Medtr2g059220, Medtr4g007850, Medtr5g084150, Medtr2g094890, Medtr8g470560, Medtr4g028580, Medtr1g099880, Medtr2g021790,
Medtr1g102630, Medtr7g114750, Medtr3g087740, Medtr7g006760, Medtr2g059050, Medtr6g051660, Medtr8g027675, Medtr8g071090, Medtr3g114850, Medtr8g091910, Medtr5g008690, Medtr3g113800, Medtr4g059340, Medtr7g094560, Medtr8g009840, Medtr1g088375, Medtr3g074840, Medtr2g081630, Medtr8g100050, Medtr3g102800, Medtr8g044020, Medtr8g059750, Medtr5g061890, Medtr8g100155, Medtr7g117595,
Medtr5g017420, Medtr0247s0040, Medtr4g033480, Medtr8g063090, Medtr1g060470, Medtr7g102730, Medtr7g082725, Medtr0082s0170, Medtr8g085480, Medtr5g093000, Medtr4g011870, Medtr3g101370, Medtr8g007390, Medtr2g016160, Medtr0021s0200, Medtr3g040300, Medtr8g023290, Medtr7g094940, Medtr8g103240, Medtr3g034085, Medtr1g051165, Medtr5g033850, Medtr5g087290, Medtr3g450760, Medtr7g445870,
Medtr2g103510, Medtr3g095670, Medtr5g030710, Medtr4g062540, Medtr2g084245, Medtr2g088020, Medtr3g108040, Medtr5g039560, Medtr0287s0050, Medtr1g087900, Medtr2g019000, Medtr2g028910, Medtr0510s0010, Medtr2g087160, Medtr4g122580, Medtr1g098920, Medtr3g086360, Medtr7g029240, Medtr1g111180, Medtr1g103620, Medtr2g061370, Medtr1g115230, Medtr8g028580, Medtr8g005530, Medtr1g050670,
Medtr6g009455, Medtr7g087970, Medtr0002s0930, Medtr7g107240, Medtr7g069270, Medtr1g070520, Medtr3g099170, Medtr8g059740, Medtr8g030730, Medtr6g090380, Medtr1g063240, Medtr4g117030, Medtr3g053230, Medtr6g024090, Medtr6g079670, Medtr4g071210, Medtr4g109030, Medtr3g113880, Medtr3g100280, Medtr3g052850, Medtr1g056700, Medtr8g031830, Medtr2g449780, Medtr1g108690, Medtr2g045120,
Medtr4g045737, Medtr1g090110, Medtr8g072600, Medtr8g092555, Medtr4g057340, Medtr3g013430, Medtr3g071540, Medtr2g021510, Medtr1g045960, Medtr4g121470, Medtr2g016330, Medtr7g022420, Medtr6g091750, Medtr6g034705, Medtr4g128210, Medtr5g010530, Medtr4g117520, Medtr8g063300, Medtr3g079670, Medtr2g071640, Medtr4g122770, Medtr4g097030, Medtr2g046000, Medtr8g090230, Medtr4g083180,
Medtr1g058210, Medtr4g058000, Medtr6g079470, Medtr7g060770, Medtr1g048860, Medtr3g061040, Medtr0003s0650, Medtr2g020500, Medtr1g011470, Medtr4g021800, Medtr1g090997, Medtr5g098840, Medtr7g098560, Medtr3g084520, Medtr1g106095, Medtr1g011710, Medtr5g095235, Medtr3g024170, Medtr2g015430, Medtr3g466550, Medtr1g089310, Medtr5g020140, Medtr8g080350, Medtr1g032240, Medtr3g079720,
Medtr8g051670, Medtr3g090655, Medtr6g032895, Medtr3g030260, Medtr3g115960, Medtr4g109260, Medtr8g008735, Medtr1g064770, Medtr8g062140, Medtr2g083020, Medtr6g009760, Medtr1g039010, Medtr7g084805, Medtr6g053110, Medtr5g077270, Medtr1g061860, Medtr5g044100, Medtr5g062105, Medtr3g466540, Medtr3g073730, Medtr4g052070, Medtr7g070280, Medtr2g040780, Medtr4g094218, Medtr7g032630,
Medtr2g024430, Medtr3g061050, Medtr3g077580, Medtr3g069790, Medtr1g100777, Medtr4g084520, Medtr1g108340, Medtr2g010410, Medtr1g090600, Medtr1g086340, Medtr1g033240, Medtr3g461520, Medtr2g085110, Medtr4g101140, Medtr1g021100, Medtr1g063420, Medtr8g058050, Medtr1g108305, Medtr8g007000, Medtr3g031360, Medtr1g115180, Medtr0095s0040, Medtr1g057860, Medtr6g090435, Medtr4g107110,
Medtr4g037305, Medtr5g048350, Medtr5g082000, Medtr8g015230, Medtr8g101880, Medtr3g115620, Medtr0013s0120, Medtr8g076740, Medtr8g077570, Medtr5g012400, Medtr5g040420, Medtr3g006640, Medtr2g006790, Medtr3g070220, Medtr6g071625, Medtr5g039960, Medtr7g104350, Medtr5g066410, Medtr2g033370, Medtr2g022770, Medtr8g447310, Medtr3g033150, Medtr6g080300, Medtr3g114675, Medtr7g053200,
Medtr7g451260, Medtr6g016015, Medtr5g009010, Medtr5g095820, Medtr8g090120, Medtr1g058280, Medtr2g445400, Medtr1g040810, Medtr3g461500, Medtr3g096640, Medtr7g034605, Medtr2g016810, Medtr3g065610, Medtr8g051610, Medtr8g077150, Medtr7g092350, Medtr8g469540, Medtr1g088430, Medtr1g107560, Medtr8g088720, Medtr2g005455, Medtr5g049760, Medtr8g033350, Medtr1g100727, Medtr7g056147,
Medtr6g078630, Medtr5g087660, Medtr1g091420, Medtr3g035680, Medtr4g088340, Medtr4g035590, Medtr6g016010, Medtr1g068955, Medtr3g062940, Medtr1g033960, Medtr6g007650, Medtr7g102590, Medtr3g108160, Medtr3g437350, Medtr2g030540, Medtr0110s0050, Medtr2g034720, Medtr8g033430, Medtr8g090330, Medtr1g107085, Medtr5g459350, Medtr7g061620, Medtr3g098860, Medtr2g009700, Medtr4g088520,
Medtr2g005260, Medtr7g005460, Medtr0019s0100, Medtr1g096970, Medtr6g463330, Medtr8g098320, Medtr2g085045, Medtr4g031010, Medtr5g035180, Medtr3g099380, Medtr1g077160, Medtr2g084285, Medtr8g064340, Medtr1g081710, Medtr8g076690, Medtr2g006380, Medtr3g465420, Medtr5g078360, Medtr7g055873, Medtr7g070360, Medtr2g435530, Medtr3g103410, Medtr3g110205, Medtr7g011345, Medtr1g033770,
Medtr2g066840, Medtr4g078750, Medtr4g058720, Medtr3g093240, Medtr8g014460, Medtr3g055740, Medtr1g037690, Medtr2g025520, Medtr0182s0050, Medtr4g064967, Medtr6g015280, Medtr6g015183, Medtr3g080710, Medtr7g095010, Medtr4g093560, Medtr0082s0050, Medtr3g117490, Medtr2g078510, Medtr6g092500, Medtr5g095670, Medtr5g067940, Medtr7g016020, Medtr8g017090, Medtr2g007810, Medtr0212s0030,
Medtr6g023610, Medtr1g074250, Medtr4g070930, Medtr4g023710, Medtr3g077350, Medtr0311s0010, Medtr7g074720, Medtr0002s0270, Medtr3g113770, Medtr3g079925, Medtr4g116520, Medtr4g485640, Medtr3g114840, Medtr0583s0010, Medtr8g027735, Medtr4g050460, Medtr6g004010, Medtr7g076230, Medtr7g090640, Medtr1g080360, Medtr3g117570, Medtr4g093150, Medtr2g048580, Medtr4g037515, Medtr4g113650,
Medtr2g013650, Medtr7g094260, Medtr2g005255, Medtr6g053320, Medtr2g062860, Medtr8g107290, Medtr1g063920, Medtr3g061430, Medtr0361s0030, Medtr0021s0190, Medtr3g106710, Medtr8g467840, Medtr5g454260, Medtr4g083170, Medtr3g089170, Medtr7g106090, Medtr7g033700, Medtr3g100120, Medtr1g116370, Medtr4g129070, Medtr6g060515, Medtr8g079100, Medtr1g041820, Medtr3g011080, Medtr2g103600,
Medtr1g013000, Medtr2g100530, Medtr7g104320, Medtr3g025570, Medtr4g099380, Medtr5g023200, Medtr4g057850, Medtr2g006020, Medtr2g027760, Medtr1g015350, Medtr3g087700, Medtr5g053900, Medtr2g009950, Medtr2g070390, Medtr8g072105, Medtr4g088905, Medtr2g009270, Medtr7g015190, Medtr0082s0160, Medtr4g031230, Medtr8g079472, Medtr4g107140, Medtr1g102035, Medtr7g445860, Medtr5g011780,
Medtr2g069750, Medtr7g066580, Medtr1g014530, Medtr6g061650, Medtr7g110640, Medtr1g070960, Medtr7g081695, Medtr6g091720, Medtr1g096990, Medtr4g074640, Medtr2g083410, Medtr0466s0020, Medtr3g463750, Medtr8g088330, Medtr5g040770, Medtr7g076707, Medtr7g060340, Medtr5g061700, Medtr5g033860, Medtr1g107510, Medtr4g063060, Medtr6g014880, Medtr2g036063, Medtr6g024095, Medtr8g073140,
Medtr3g064900, Medtr8g479390, Medtr8g072930, Medtr4g133928, Medtr5g068670

Regulon: Medtr8g040900 targets
